Organism: [Anoxybacillus] calidus. Proteins placed by automatic annotation (unreviewed entries).

Sub-pathway: protein N(6)-(lipoyl)lysine from lipoate
Step 1 of 2: lipoate--protein ligase (EC 6.3.1.20). Genes: HNQ85_002319 (A0A7V9Z0V1)
  L-lysyl-[lipoyl-carrier protein] + (R)-lipoate + ATP = N(6)-[(R)-lipoyl]-L-lysyl-[lipoyl-carrier protein] + AMP + diphosphate + H(+) [RHEA:49288]

Pathway: protein lipoylation via exogenous pathway (protein modification) in [Anoxybacillus] calidus.
